Isopentenyl diphosphate biosynthesis via DXP pathway in Paenirhodobacter populi

Class: Isoprenoid biosynthesis. Proteins placed by automatic annotation (unreviewed entries).

Sub-pathway: isopentenyl diphosphate from 1-deoxy-D-xylulose 5-phosphate
Step 1 of 6: 1-deoxy-D-xylulose-5-phosphate reductoisomerase (EC 1.1.1.267). Genes: dxr (D2T33_02395, A0A443J2W9)
  2-C-methyl-D-erythritol 4-phosphate + NADP(+) = 1-deoxy-D-xylulose 5-phosphate + NADPH + H(+) [RHEA:13717]
Step 3 of 6: 4-(cytidine 5'-diphospho)-2-C-methyl-D-erythritol kinase (EC 2.7.1.148). Genes: ispE (D2T33_05820, A0A443J0H7)
  4-CDP-2-C-methyl-D-erythritol + ATP = 4-CDP-2-C-methyl-D-erythritol 2-phosphate + ADP + H(+) [RHEA:18437]
Step 4 of 6: 2-C-methyl-D-erythritol 2,4-cyclodiphosphate synthase (EC 4.6.1.12); 2-C-methyl-D-erythritol 4-phosphate cytidylyltransferase (EC 2.7.7.60). Genes: ispDF (D2T33_16460, A0A443IP92)
  4-CDP-2-C-methyl-D-erythritol 2-phosphate = 2-C-methyl-D-erythritol 2,4-cyclic diphosphate + CMP [RHEA:23864]
  2-C-methyl-D-erythritol 4-phosphate + CTP + H(+) = 4-CDP-2-C-methyl-D-erythritol + diphosphate [RHEA:13429]
Step 5 of 6: (E)-4-hydroxy-3-methylbut-2-enyl-diphosphate synthase (flavodoxin) (EC 1.17.7.3). Genes: ispG (D2T33_10220, A0A443KFT9)
  (2E)-4-hydroxy-3-methylbut-2-enyl diphosphate + oxidized [flavodoxin] + H2O + 2 H(+) = 2-C-methyl-D-erythritol 2,4-cyclic diphosphate + reduced [flavodoxin] [RHEA:43604]
Step 6 of 6: 4-hydroxy-3-methylbut-2-enyl diphosphate reductase (EC 1.17.7.4). Genes: ispH (D2T33_05075, A0A443J079)
  dimethylallyl diphosphate + 2 oxidized [2Fe-2S]-[ferredoxin] + H2O = (2E)-4-hydroxy-3-methylbut-2-enyl diphosphate + 2 reduced [2Fe-2S]-[ferredoxin] + 2 H(+) [RHEA:24825]
  isopentenyl diphosphate + 2 oxidized [2Fe-2S]-[ferredoxin] + H2O = (2E)-4-hydroxy-3-methylbut-2-enyl diphosphate + 2 reduced [2Fe-2S]-[ferredoxin] + 2 H(+) [RHEA:24488]
